# Mismatch repair - Hoeflea sp. IMCC20628
KEGG pathway hoe03430
Organism: Hoeflea sp. IMCC20628 (Prokaryotes > Bacteria > Alphaproteobacteria > Hoeflea)
Projected from a reference pathway through KEGG orthologs, so not all of it need apply to this organism.
Class: Genetic Information Processing > Replication and repair

DNA mismatch repair (MMR) is a highly conserved biological pathway that plays a key role in maintaining genomic stability. MMR corrects DNA mismatches generated during DNA replication, thereby preventing mutations from becoming permanent in dividing cells. MMR also suppresses homologous recombination and was recently shown to play a role in DNA damage signaling. Defects in MMR are associated with genome-wide instability, predisposition to certain types of cancer including HNPCC, resistance to certain chemotherapeutic agents, and abnormalities in meiosis and sterility in mammalian systems. The Escherichia coli MMR pathway has been extensively studied and is well characterized. In E. coli, the mismatch-activated MutS-MutL-ATP complex licenses MutH to incise the nearest unmethylated GATC sequence. UvrD and an exonuclease generate a gap. This gap is filled by pol III and DNA ligase. The GATC sites are then methylated by Dam. Several human MMR proteins have been identified based on their homology to E. coli MMR proteins. These include human homologs of MutS and MutL. Although E. coli MutS and MutL proteins are homodimers, human MutS and MutL homologs are heterodimers. The role of hemimethylated dGATC sites as a signal for strand discrimination is not conserved from E. coli to human. Human MMR is presumed to be nick-directed in vivo, and is thought to discriminate daughter and template strands using a strand-specific nick.

Genes:
  IMCC20628_03799: DNA mismatch repair protein MutS [K03555]
  IMCC20628_03009: DNA mismatch repair protein MutL [K03572]
  IMCC20628_02623: DNA/RNA helicase, superfamily I [K03657; EC 5.6.2.4]
  IMCC20628_04125: Exodeoxyribonuclease VII large subunit [K03601; EC 3.1.11.6]
  IMCC20628_02811: Exodeoxyribonuclease VII small subunit [K03602; EC 3.1.11.6]
  IMCC20628_01813: single-stranded-DNA-specific exonuclease RecJ [K07462; EC 3.1.-.-]
  IMCC20628_01909: single-strand binding protein [K03111]
  IMCC20628_02324: DNA-directed DNA polymerase III PolC [K02337; EC 2.7.7.7]
  IMCC20628_03882: DNA polymerase III, beta subunit [K02338; EC 2.7.7.7]
  IMCC20628_04063: DNA polymerase III, subunit gamma/tau [K02343; EC 2.7.7.7]
  IMCC20628_04236: DNA polymerase III, delta subunit [K02340; EC 2.7.7.7]
  IMCC20628_02005: DNA polymerase III, delta subunit [K02341; EC 2.7.7.7]
  IMCC20628_00942: Exonuclease [K02342; EC 2.7.7.7]
  IMCC20628_04223: DNA polymerase III, epsilon subunit [K02342; EC 2.7.7.7]
  IMCC20628_04524: DNA polymerase III epsilon subunit-like 3'-5' exonuclease [K02342; EC 2.7.7.7]
  IMCC20628_04764: DNA polymerase III epsilon subunit-like 3'-5' exonuclease [K02342; EC 2.7.7.7]
  IMCC20628_02450: DNA polymerase III, chi subunit [K02339; EC 2.7.7.7]
  IMCC20628_00889: DNA ligase, NAD-dependent [K01972; EC 6.5.1.2]
